Organism: Geotalea uraniireducens Rf4. Proteins placed by automatic annotation (unreviewed entries).

Sub-pathway: thiamine phosphate from 4-amino-2-methyl-5-diphosphomethylpyrimidine and 4-methyl-5-(2-phosphoethyl)-thiazole
Step 1 of 1: thiamine phosphate synthase (EC 2.5.1.3). Genes: thiE (Gura_3851, A5G883)
  2-[(2R,5Z)-2-carboxy-4-methylthiazol-5(2H)-ylidene]ethyl phosphate + 4-amino-2-methyl-5-(diphosphooxymethyl)pyrimidine + 2 H(+) = thiamine phosphate + CO2 + diphosphate [RHEA:47844]
  4-methyl-5-(2-phosphooxyethyl)-thiazole + 4-amino-2-methyl-5-(diphosphooxymethyl)pyrimidine + H(+) = thiamine phosphate + diphosphate [RHEA:22328]
  2-(2-carboxy-4-methylthiazol-5-yl)ethyl phosphate + 4-amino-2-methyl-5-(diphosphooxymethyl)pyrimidine + 2 H(+) = thiamine phosphate + CO2 + diphosphate [RHEA:47848]
Step 1 of 1: thiamine phosphate synthase (EC 2.5.1.3). Genes: thiE (Gura_3660, A5G7P5)
  2-[(2R,5Z)-2-carboxy-4-methylthiazol-5(2H)-ylidene]ethyl phosphate + 4-amino-2-methyl-5-(diphosphooxymethyl)pyrimidine + 2 H(+) = thiamine phosphate + CO2 + diphosphate [RHEA:47844]
  2-(2-carboxy-4-methylthiazol-5-yl)ethyl phosphate + 4-amino-2-methyl-5-(diphosphooxymethyl)pyrimidine + 2 H(+) = thiamine phosphate + CO2 + diphosphate [RHEA:47848]
  4-methyl-5-(2-phosphooxyethyl)-thiazole + 4-amino-2-methyl-5-(diphosphooxymethyl)pyrimidine + H(+) = thiamine phosphate + diphosphate [RHEA:22328]

Sub-pathway: thiamine diphosphate from thiamine phosphate
Step 1 of 1: thiamine-phosphate kinase (EC 2.7.4.16). Genes: thiL (Gura_0692, A5GBZ6)
  thiamine phosphate + ATP = thiamine diphosphate + ADP [RHEA:15913]

Not placed at a step:
Member: phosphomethylpyrimidine synthase (EC 4.1.99.17). Genes: thiC (Gura_3852, A5G884)
  5-amino-1-(5-phospho-beta-D-ribosyl)imidazole + S-adenosyl-L-methionine = 4-amino-2-methyl-5-(phosphooxymethyl)pyrimidine + CO + 5'-deoxyadenosine + formate + L-methionine + 3 H(+) [RHEA:24840]

Pathway: thiamine diphosphate biosynthesis (cofactor biosynthesis) in Geotalea uraniireducens Rf4.
